Pathway: Terpenoid backbone biosynthesis - Vibrio japonicus
KEGG pathway vjp00900
Organism: Vibrio japonicus (Prokaryotes > Bacteria > other Gammaproteobacteria > Vibrio)
Projected from a reference pathway through KEGG orthologs, so not all of it need apply to this organism.
Class: Metabolism > Metabolism of terpenoids and polyketides

C5 isoprenoid biosynthesis, non-mevalonate pathway (module M00096, partly present):
1. D-Glyceraldehyde 3-phosphate + Pyruvate <=> 1-Deoxy-D-xylulose 5-phosphate. Pyruvate + D-Glyceraldehyde 3-phosphate <=> 1-Deoxy-D-xylulose 5-phosphate + CO2 (R05636, EC 2.2.1.7). Catalysed by 1-deoxy-D-xylulose-5-phosphate synthase: dxs (NP165_09210).
2. 1-Deoxy-D-xylulose 5-phosphate => 2-C-Methyl-D-erythritol 4-phosphate. 2-C-Methyl-D-erythritol 4-phosphate + NADP+ <=> 1-Deoxy-D-xylulose 5-phosphate + NADPH + H+ (R05688, EC 1.1.1.267). Catalysed by 1-deoxy-D-xylulose-5-phosphate reductoisomerase: ispC (NP165_03245).
3. 2-C-Methyl-D-erythritol 4-phosphate => 4-(Cytidine 5'-diphospho)-2-C-methyl-D-erythritol. 2-C-Methyl-D-erythritol 4-phosphate + CTP <=> 4-(Cytidine 5'-diphospho)-2-C-methyl-D-erythritol + Diphosphate (R05633, EC 2.7.7.60). Catalysed by 2-C-methyl-D-erythritol 4-phosphate cytidylyltransferase: ispD (NP165_11080).
4. 4-(Cytidine 5'-diphospho)-2-C-methyl-D-erythritol => 2-Phospho-4-(cytidine 5'-diphospho)-2-C-methyl-D-erythritol. 4-(Cytidine 5'-diphospho)-2-C-methyl-D-erythritol + ATP <=> 2-Phospho-4-(cytidine 5'-diphospho)-2-C-methyl-D-erythritol + ADP (R05634, EC 2.7.1.148). Catalysed by 4-diphosphocytidyl-2-C-methyl-D-erythritol kinase: ispE (NP165_03855).
5. 2-Phospho-4-(cytidine 5'-diphospho)-2-C-methyl-D-erythritol => 2-C-Methyl-D-erythritol 2,4-cyclodiphosphate. 2-Phospho-4-(cytidine 5'-diphospho)-2-C-methyl-D-erythritol <=> 2-C-Methyl-D-erythritol 2,4-cyclodiphosphate + CMP (R05637, EC 4.6.1.12). Catalysed by 2-C-methyl-D-erythritol 2,4-cyclodiphosphate synthase: ispF (NP165_11075).
6. 2-C-Methyl-D-erythritol 2,4-cyclodiphosphate => 1-Hydroxy-2-methyl-2-butenyl 4-diphosphate. 2-C-Methyl-D-erythritol 2,4-cyclodiphosphate + 2 Reduced ferredoxin <=> 1-Hydroxy-2-methyl-2-butenyl 4-diphosphate + H2O + 2 Oxidized ferredoxin (R08689, EC 1.17.7.1). Catalysed by (E)-4-hydroxy-3-methylbut-2-enyl-diphosphate synthase: ispG (NP165_09755). Alternatively: 1-Hydroxy-2-methyl-2-butenyl 4-diphosphate + H2O + Oxidized flavodoxin <=> 2-C-Methyl-D-erythritol 2,4-cyclodiphosphate + Reduced flavodoxin (R10859, EC 1.17.7.3). Catalysed by (E)-4-hydroxy-3-methylbut-2-enyl-diphosphate synthase: ispG.
7. 1-Hydroxy-2-methyl-2-butenyl 4-diphosphate => Isopentenyl diphosphate. 1-Hydroxy-2-methyl-2-butenyl 4-diphosphate + 2 Reduced ferredoxin + 2 H+ <=> Isopentenyl diphosphate + 2 Oxidized ferredoxin + H2O (R05884, EC 1.17.7.4). Catalysed by 4-hydroxy-3-methylbut-2-en-1-yl diphosphate reductase: ispH (NP165_10510).
8. Isopentenyl diphosphate <=> Dimethylallyl diphosphate. Reaction R01123. No gene is listed for this step.

C10-C20 isoprenoid biosynthesis, bacteria (module M00364, partly present):
1. Dimethylallyl diphosphate + Isopentenyl diphosphate => Geranyl diphosphate. Dimethylallyl diphosphate + Isopentenyl diphosphate <=> Diphosphate + Geranyl diphosphate (R01658, EC 2.5.1.1). Catalysed by farnesyl diphosphate synthase: ispA (NP165_09205).
2. Geranyl diphosphate + Isopentenyl diphosphate => trans,trans-Farnesyl diphosphate. Geranyl diphosphate + Isopentenyl diphosphate <=> Diphosphate + trans,trans-Farnesyl diphosphate (R02003, EC 2.5.1.10). Catalysed by farnesyl diphosphate synthase: ispA.
3. trans,trans-Farnesyl diphosphate + Isopentenyl diphosphate => Geranylgeranyl diphosphate. Reaction R02061. No gene is listed for this step.

Further reactions:
  Acetyl-CoA <=> Acetoacetyl-CoA. 2 Acetyl-CoA <=> CoA + Acetoacetyl-CoA (R00238, EC 2.3.1.9). Catalysed by acetyl-CoA C-acetyltransferase: NP165_13825, NP165_14470, NP165_19180.
  (S)-3-Hydroxy-3-methylglutaryl-CoA => (R)-Mevalonate. (R)-Mevalonate + CoA + 2 NADP+ <=> (S)-3-Hydroxy-3-methylglutaryl-CoA + 2 NADPH + 2 H+ (R02082, EC 1.1.1.34). Catalysed by hydroxymethylglutaryl-CoA reductase (NADPH): NP165_13645.
  trans-Anhydromevalonate 5-phosphate => Isopentenyl phosphate. trans-Anhydromevalonate 5-phosphate <=> Isopentenyl phosphate + CO2 (R12895, EC 4.1.1.126). Catalysed by flavin prenyltransferase: NP165_01650.
  1-Hydroxy-2-methyl-2-butenyl 4-diphosphate => Dimethylallyl diphosphate. Dimethylallyl diphosphate + 2 Oxidized ferredoxin + H2O <=> 1-Hydroxy-2-methyl-2-butenyl 4-diphosphate + 2 Reduced ferredoxin + 2 H+ (R08210, EC 1.17.7.4). Catalysed by 4-hydroxy-3-methylbut-2-en-1-yl diphosphate reductase: ispH.
  trans,trans-Farnesyl diphosphate => di-trans,poly-cis-Undecaprenyl diphosphate. trans,trans-Farnesyl diphosphate + 8 Isopentenyl diphosphate <=> di-trans,poly-cis-Undecaprenyl diphosphate + 8 Diphosphate (R06447, EC 2.5.1.31). Catalysed by undecaprenyl diphosphate synthase: NP165_03235.
  trans,trans-Farnesyl diphosphate => all-trans-Octaprenyl diphosphate. trans,trans-Farnesyl diphosphate + 5 Isopentenyl diphosphate <=> all-trans-Octaprenyl diphosphate + 5 Diphosphate (R09248, EC 2.5.1.90). Catalysed by octaprenyl-diphosphate synthase: ispB (NP165_11325).
